Pathway: Ribosome - Amycolatopsis orientalis
KEGG pathway aori03010
Organism: Amycolatopsis orientalis (Prokaryotes > Bacteria > Actinomycetota > Amycolatopsis)
Genes are placed on KEGG's reference pathway by orthology. The organism may not use every step.
Class: Genetic Information Processing > Translation

Genes
  SD37_25375: 30S ribosomal protein S1 [K02945]
  SD37_28940: 30S ribosomal protein S2 [K02967]
  SD37_37850: 30S ribosomal protein S3 [K02982]
  SD37_37730: 30S ribosomal protein S4 [K02986]
  SD37_37795: 30S ribosomal protein S5 [K02988]
  SD37_00385: 30S ribosomal protein S6 [K02990]
  SD37_37900: 30S ribosomal protein S7 [K02992]
  SD37_37810: 30S ribosomal protein S8 [K02994]
  SD37_37630: 30S ribosomal protein S9 [K02996]
  SD37_37885: 30S ribosomal protein S10 [K02946]
  SD37_37735: 30S ribosomal protein S11 [K02948]
  SD37_37905: 30S ribosomal protein S12 [K02950]
  SD37_37745: 30S ribosomal protein S13 [K02952]
  rpsN (SD37_37815): 30S ribosomal protein S14 [K02954]
  SD37_19045: 30S ribosomal protein S14 [K02954]
  SD37_12165: 30S ribosomal protein S15 [K02956]
  SD37_29010: 30S ribosomal protein S16 [K02959]
  SD37_37835: 30S ribosomal protein S17 [K02961]
  SD37_00375: 30S ribosomal protein S18 [K02963]
  SD37_19050: 30S ribosomal protein S18 [K02963]
  SD37_37860: 30S ribosomal protein S19 [K02965]
  SD37_31065: 30S ribosomal protein S20 [K02968]
  SD37_38060: 50S ribosomal protein L1 [K02863]
  SD37_37865: 50S ribosomal protein L2 [K02886]
  SD37_37880: 50S ribosomal protein L3 [K02906]
  SD37_37875: 50S ribosomal protein L4 [K02926]
  SD37_37820: 50S ribosomal protein L5 [K02931]
  SD37_37805: 50S ribosomal protein L6 [K02933]
  SD37_38040: 50S ribosomal protein L7/L12 [K02935]
  SD37_00370: 50S ribosomal protein L9 [K02939]
  SD37_38045: 50S ribosomal protein L10 [K02864]
  SD37_38065: 50S ribosomal protein L11 [K02867]
  SD37_02855: 50S ribosomal protein L11 [K02867]
  SD37_37635: 50S ribosomal protein L13 [K02871]
  SD37_37830: 50S ribosomal protein L14 [K02874]
  SD37_37785: 50S ribosomal protein L15 [K02876]
  SD37_37845: 50S ribosomal protein L16 [K02878]
  SD37_37720: 50S ribosomal protein L17 [K02879]
  SD37_37800: 50S ribosomal protein L18 [K02881]
  SD37_28990: 50S ribosomal protein L19 [K02884]
  SD37_24960: 50S ribosomal protein L20 [K02887]
  SD37_31155: 50S ribosomal protein L21 [K02888]
  SD37_37855: 50S ribosomal protein L22 [K02890]
  SD37_37870: 50S ribosomal protein L23 [K02892]
  SD37_37825: 50S ribosomal protein L24 [K02895]
  SD37_05585: 50S ribosomal protein L25/general stress protein Ctc [K02897]
  SD37_31150: 50S ribosomal protein L27 [K02899]
  SD37_29995: 50S ribosomal protein L28 [K02902]
  SD37_19035: 50S ribosomal protein L28 [K02902]
  SD37_37840: 50S ribosomal protein L29 [K02904]
  SD37_37790: 50S ribosomal protein L30 [K02907]
  SD37_07525: 50S ribosomal protein L31 [K02909]
  SD37_19025: 50S ribosomal protein L31 [K02909]
  SD37_29800: 50S ribosomal protein L32 [K02911]
  SD37_19020: 50S ribosomal protein L32 [K02911]
  SD37_38110: 50S ribosomal protein L33 [K02913]
  SD37_19040: 50S ribosomal protein L33 [K02913]
  SD37_00010: 50S ribosomal protein L34 [K02914]
  SD37_24965: 50S ribosomal protein L35 [K02916]
  SD37_37750: 50S ribosomal protein L36 [K02919]
  SD37_35125: 16S ribosomal RNA [K01977]
  SD37_32130: 16S ribosomal RNA [K01977]
  SD37_24850: 16S ribosomal RNA [K01977]
  SD37_28260: 16S ribosomal RNA [K01977]
  SD37_24845: 23S ribosomal RNA [K01980]
  SD37_28255: 23S ribosomal RNA [K01980]
  SD37_35120: 23S ribosomal RNA [K01980]
  SD37_32125: 23S ribosomal RNA [K01980]
  rrf (SD37_24840): 5S ribosomal RNA [K01985]
  rrf (SD37_28250): 5S ribosomal RNA [K01985]
  rrf (SD37_32120): 5S ribosomal RNA [K01985]
  rrf (SD37_35115): 5S ribosomal RNA [K01985]
